# Protein modification > phosphorylation > protein serine/threonine phosphatase superfamily > PPP Fe-Zn-dependent phosphatase families > PP4-class phosphatase complex > catalytic component PP4c

Organism: Solanum lycopersicum
Source: MapMan bin assignment (PLAZA 5.0)

Genes assigned to this bin (1):
- LOC101263042 (serine/threonine-protein phosphatase PP-X isozyme 2)

Identifier: 18.4.25.1.3.1
Parent bin: Protein modification > phosphorylation > protein serine/threonine phosphatase superfamily > PPP Fe-Zn-dependent phosphatase families > PP4-class phosphatase complex
